Organism: Trichinella spiralis. Proteins placed by automatic annotation (unreviewed entries).

Sub-pathway: isopentenyl diphosphate from (R)-mevalonate
Step 1 of 3: mevalonate kinase (EC 2.7.1.36). Genes: gpmI (T01_11170, A0A0V1BT88)
  (R)-mevalonate + ATP = (R)-5-phosphomevalonate + ADP + H(+) [RHEA:17065]

Not placed at a step:
Member: phosphoglycerate mutase (2,3-diphosphoglycerate-dependent) (EC 5.4.2.11); phosphoglycerate mutase (2,3-diphosphoglycerate-independent) (EC 5.4.2.12). Genes: gpmI (T01_11170, A0A0V1BS61)
  (2R)-2-phosphoglycerate = (2R)-3-phosphoglycerate [RHEA:15901]
Other members. Genes: snap-29 (T01_3465, A0A0V1BXX1)

Pathway: isopentenyl diphosphate biosynthesis via mevalonate pathway (isoprenoid biosynthesis) in Trichinella spiralis.
